One subsystem of AGORA2 Centipeda periodontii DSM 2778, a genome-scale metabolic model of Centipeda periodontii DSM 2778, version 2.01: 8 reactions and 6 genes.

1. acyl-carrier protein synthase, EC 2.7.8.7
   apoprotein + Coenzyme A => acyl carrier protein + proton + adenosine 3,5-bismonophosphate(4-)  (cytosol)
   Genes: HMPREF9081_RS11195

2. 2 dehydropantoate 2 reductase, EC 1.1.1.169
   2-Dehydropantoate + proton + Nicotinamide adenine dinucleotide phosphate - reduced <=> Nicotinamide adenine dinucleotide phosphate + (R)-Pantoate  (cytosol)
   Genes: HMPREF9081_RS11915

3. Pantothenate Kinase, EC 2.7.1.33
   ATP + (R)-Pantothenate => D-4-Phosphopantothenate + ADP + proton  (cytosol)
   Genes: HMPREF9081_RS10140

4. Phosphopantothenate-Cysteine Ligase, EC 6.3.2.-, 6.3.2.5
   D-4-Phosphopantothenate + ATP + L-cysteine => N-((R)-4-Phosphopantothenoyl)-L-cysteine + AMP + proton + Diphosphate  (cytosol)
   Genes: HMPREF9081_RS11410

5. Phosphopantothenoylcysteine Decarboxylase, EC 4.1.1.36
   N-((R)-4-Phosphopantothenoyl)-L-cysteine + proton => Carbon dioxide + Pantetheine 4-phosphate  (cytosol)
   Genes: HMPREF9081_RS11410 and HMPREF9081_RS11410

6. Phosphopantetheine Adenylyltransferase (Ec 2.7.7.3)
   ATP + proton + Pantetheine 4-phosphate => Dephospho-CoA + Diphosphate  (cytosol)
   Genes: HMPREF9081_RS06375

7. Dephospho Coenzyme A Kinase, EC 2.7.1.24
   ATP + Dephospho-CoA => ADP + Coenzyme A + proton  (cytosol)
   Genes: HMPREF9081_RS03650

8. (R)-4-Phosphopantothenate:L-Cysteine Ligase Ec:6.3.2.5
   D-4-Phosphopantothenate + CTP + L-cysteine => N-((R)-4-Phosphopantothenoyl)-L-cysteine + CMP + proton + Diphosphate  (cytosol)
   Genes: HMPREF9081_RS11410

Subsystem: CoA synthesis